Organism: Pectobacterium fontis. Proteins placed by automatic annotation (unreviewed entries).

Other members. Genes: lspA (OI69_06425, A0A7V8IK15)

Pathway: lipoprotein biosynthesis (signal peptide cleavage) (protein modification) in Pectobacterium fontis.
